AGORA2 Acinetobacter junii CIP 64 5: Pyruvate metabolism
Organism: Acinetobacter junii CIP 64 5
19 reactions and 32 genes.

1. aldehyde dehydrogenase (aminoacetaldehyde, nad[c]), EC 1.2.1.3
   Aminoacetaldehyde + H2O + NAD+ ⇌ Glycine + 2 H+ + NADH  (cytosol)
   Genes: F948_RS02205 or F948_RS11005 or F948_RS07035 or WP_004961979.1

2. acetaldehyde dehydrogenase (acetylating), EC 1.2.1.10
   Acetaldehyde + CoA + NAD+ ⇌ Acetyl-CoA + H+ + NADH  (cytosol)

3. Acetyl-CoA:carbon-dioxide ligase (ADP-forming), EC 6.4.1.2
   Acetyl-CoA + Carboxybiotin-carboxyl-carrier protein → Holocarboxylase (biotin covalent bound to Lys residue of apoC) + Malonyl-CoA  (cytosol)
   Genes: F948_RS11510 and F948_RS04950

4. phosphotransacetylase, EC 2.3.1.8
   Acetyl-CoA + phosphate ⇌ Acetyl phosphate + CoA  (cytosol)
   Genes: F948_RS12080 or pta [WP_004909207.1]

5. acetate kinase, EC 2.7.2.1
   Acetate + ATP ⇌ Acetyl phosphate + ADP  (cytosol)
   Genes: F948_RS12075 or WP_004964219.1

6. (R)-Acetoin racemase
   (R)-Acetoin ⇌ (S)-Acetoin  (cytosol)
   Genes: F948_RS04735 or WP_004914382.1

7. 2-Oxogluterate synthase, EC 1.2.4.2, 1.8.1.4, 2.3.1.61
   CO2 + NADH + Succinyl-CoA → 2-Oxoglutarate + CoA + NAD+  (cytosol)
   Genes: F948_RS10515 or F948_RS10505 or F948_RS10510

8. alcohol dehydrogenase (glycerol), EC 1.1.1.1
   D-Glyceraldehyde + H+ + NADH ⇌ Glycerol + NAD+  (cytosol)
   Genes: mdh [WP_004911209.1] or F948_RS14390 or H2677_RS11875 [WP_004908412.1] or F948_RS10630 or F948_RS07025 or F948_RS06130

9. L-Lactate dehydrogenase, irreversible
   2 Ferricytochrome c + L-lactate → 2 Ferrocytochrome C + 2 H+ + Pyruvate  (cytosol)
   Genes: F948_RS05750

10. 2-aceto-2-hydroxybutanoate synthase, EC 2.2.1.6
   2-Oxobutanoate + H+ + Pyruvate → (S)-2-Aceto-2-hydroxybutanoate + CO2  (cytosol)
   Genes: H2677_RS02575 [WP_004906563.1]

11. D-Lactate Dehydrogenase, EC 1.1.1.28
   D-lactate + NAD+ ⇌ H+ + NADH + Pyruvate  (cytosol)
   Genes: (WP_004961414.1 or F948_RS05755) or (F948_RS05755 or WP_004961414.1)

12. L-Lactate dehydrogenase (ubiquinone), EC 1.1.2.3
   L-lactate + Ubiquinone-8 → Pyruvate + Ubiquinol-8  (cytosol)
   Genes: F948_RS05750

13. L-Lactate dehydrogenase (menaquinone), EC 1.1.2.3
   L-lactate + Menaquinone 8 → Menaquinol 8 + Pyruvate  (cytosol)
   Genes: F948_RS05750

14. Malic Enzyme (NADP), EC 1.1.1.40
   L-malate + NADP+ → CO2 + NADPH + Pyruvate  (cytosol)
   Genes: F948_RS09225

15. phosphoenolpyruvate carboxylase, EC 4.1.1.31
   CO2 + H2O + Phosphoenolpyruvate → H+ + Oxaloacetate + phosphate  (cytosol)
   Genes: WP_004965157.1 or F948_RS14455

16. D-Lactate dehydrogenase irreversible, EC 1.1.2.4, 1.1.2.5
   2 Ferricytochrome c + D-lactate → 2 Ferrocytochrome C + 2 H+ + Pyruvate  (cytosol)
   Genes: WP_004961414.1 or F948_RS05755

17. Hydroxyacylglutathione Hydrolase, EC 3.1.2.6
   H2O + (R)-S-lactoylglutathionate(1-) → Reduced glutathione + H+ + D-lactate  (cytosol)
   Genes: WP_004962988.1 or F948_RS09195

18. Lactoylglutathione Lyase, EC 4.4.1.5
   Reduced glutathione + methylglyoxal → (R)-S-lactoylglutathionate(1-)  (cytosol)
   Genes: F948_RS02095 or gloA [WP_004913115.1]

19. D-lactate dehydrogenase, EC 1.1.2.4
   D-lactate + Ubiquinone-8 → Pyruvate + Ubiquinol-8  (cytosol)
   Genes: F948_RS05755 or WP_004961414.1

Genes: F948_RS02205, F948_RS11005, F948_RS07035, WP_004961979.1, F948_RS11510, F948_RS04950, H2677_RS02575, F948_RS12075, WP_004964219.1, F948_RS04735, WP_004914382.1, F948_RS10515, F948_RS10505, F948_RS10510, mdh, F948_RS14390, H2677_RS11875, F948_RS10630, F948_RS07025, F948_RS06130, WP_004961414.1, F948_RS05755, WP_004962988.1, F948_RS09195, F948_RS02095, gloA, F948_RS05750, F948_RS09225, WP_004965157.1, F948_RS14455, F948_RS12080, pta